Pathway: Nicotinate and nicotinamide metabolism - Nibricoccus aquaticus HZ-65
KEGG pathway vbh00760
Organism: Nibricoccus aquaticus HZ-65 (Prokaryotes > Bacteria > Verrucomicrobiota > Nibricoccus)
Genes are placed on KEGG's reference pathway by orthology. The organism may not use every step.
Class: Metabolism > Metabolism of cofactors and vitamins

NAD biosynthesis, aspartate => quinolinate => NAD (module M00115, partly present)
(1) L-Aspartate => Iminoaspartate. L-Aspartate + Oxygen <=> Iminoaspartate + Hydrogen peroxide (R00481, EC 1.4.3.16). Catalysed by L-aspartate oxidase: nadB (CMV30_10825).
(2) Iminoaspartate => Quinolinate. Quinolinate + 2 H2O + Orthophosphate <=> Iminoaspartate + Glycerone phosphate (R04292, EC 2.5.1.72). Catalysed by quinolinate synthase: CMV30_01425.
(3) Quinolinate => Nicotinate D-ribonucleotide. Nicotinate D-ribonucleotide + Diphosphate + CO2 <=> Quinolinate + 5-Phospho-alpha-D-ribose 1-diphosphate (R03348, EC 2.4.2.19). Catalysed by nicotinate-nucleotide pyrophosphorylase (carboxylating): nadC (CMV30_03930).
(4) Nicotinate D-ribonucleotide <=> Deamino-NAD+. Reaction R03005. No gene is listed for this step.
(5) Deamino-NAD+ => NAD+. ATP + Deamino-NAD+ + L-Glutamine + H2O <=> AMP + Diphosphate + NAD+ + L-Glutamate (R00257, EC 6.3.5.1). Catalysed by NAD+ synthase (glutamine-hydrolysing): CMV30_18890.

Further reactions
  Nicotinate D-ribonucleotide => Nicotinate D-ribonucleoside. Nicotinate D-ribonucleotide + H2O <=> Nicotinate D-ribonucleoside + Orthophosphate (R03346, EC 3.1.3.5). Catalysed by 5'/3'-nucleotidase: surE (CMV30_18515).
  NAD+ => NADP+. ATP + NAD+ <=> ADP + NADP+ (R00104, EC 2.7.1.23). Catalysed by NAD+ kinase: CMV30_01935.
  Nicotinamide D-ribonucleotide => Nicotinate D-ribonucleotide. Nicotinamide D-ribonucleotide + H2O <=> Nicotinate D-ribonucleotide + Ammonia (R02322, EC 3.5.1.42). Catalysed by nicotinamide-nucleotide amidase: CMV30_06245.
  Nicotinamide D-ribonucleotide => Nicotinamide-beta-riboside. Nicotinamide D-ribonucleotide + H2O <=> Nicotinamide-beta-riboside + Orthophosphate (R02323, EC 3.1.3.5). Catalysed by 5'/3'-nucleotidase: surE.
